Pyridoxine 5'-phosphate biosynthesis in Nocardia speluncae

Class: Cofactor biosynthesis. Proteins placed by automatic annotation (unreviewed entries).

Sub-pathway: pyridoxine 5'-phosphate from D-erythrose 4-phosphate
Step 3 of 5: phosphoserine transaminase (EC 2.6.1.52). Genes: serC (HGA13_30345, A0A846XQ82)
  O-phospho-L-serine + 2-oxoglutarate = 3-phosphooxypyruvate + L-glutamate [RHEA:14329]
  4-(phosphooxy)-L-threonine + 2-oxoglutarate = (R)-3-hydroxy-2-oxo-4-phosphooxybutanoate + L-glutamate [RHEA:16573]
